Chlorella Ohadii GEM (fayazsoleymani/c_ohadii_GEM): noradrenaline and adrenaline degradation
Organism: Chlorella ohadii
6 reactions and 14 genes.

reaction | equation | compartment | EC | gene rule | PMID
noradrenaline oxidase | (R)-noradrenaline + oxygen + H2O => ammonium + 3,4-dihydroxyphenylglycolaldehyde + hydrogen peroxide | cytoplasm | 1.4.3.4 | KAI7841213.1 or KAI7837241.1 or KAI7838052.1 or KAI7838053.1 or KAI7839402.1 or KAI7842303.1 or KAI7842911.1 or KAI7845494.1 or KAI7846465.1 | -
3,4-dihydroxyphenylglycolaldehyde dehydrogenase | 3,4-dihydroxyphenylglycolaldehyde + NAD+ + H2O => 3,4-dihydroxymandelate + NADH + 2 H+ | cytoplasm | 1.2.1.3 | KAI7843054.1 or KAI7845087.1 | -
3,4-dihydroxyphenylglycolaldehyde reductase | 3,4-dihydroxyphenylglycolaldehyde + NADH + H+ => 3,4-dihydroxyphenylglycol + NAD+ | cytoplasm | 1.1.1.1 | KAI7836929.1 or KAI7843832.1 or KAI7843314.1 | -
adrenaline oxidase | (R)-adrenaline + oxygen + H2O => 3,4-dihydroxyphenylglycolaldehyde + hydrogen peroxide + methylamine | cytoplasm | 1.4.3.4 | KAI7841213.1 or KAI7837241.1 or KAI7838052.1 or KAI7838053.1 or KAI7839402.1 or KAI7842303.1 or KAI7842911.1 or KAI7845494.1 or KAI7846465.1 | -
normetanephrine oxidase | normetanephrine + oxygen + H2O => ammonium + 3-methoxy-4-hydroxyphenylglycolaldehyde + hydrogen peroxide | cytoplasm | 1.4.3.4 | KAI7841213.1 or KAI7837241.1 or KAI7838052.1 or KAI7838053.1 or KAI7839402.1 or KAI7842303.1 or KAI7842911.1 or KAI7845494.1 or KAI7846465.1 | -
metanephrine oxidase_mitochondrion | H2O + oxygen + metanephrine => hydrogen peroxide + methylamine + 3-methoxy-4-hydroxyphenylglycolaldehyde | mitochondrion | 1.4.3.4 | KAI7841213.1 or KAI7837241.1 or KAI7838052.1 or KAI7838053.1 or KAI7839402.1 or KAI7842303.1 or KAI7842911.1 or KAI7845494.1 or KAI7846465.1 | -

Genes: KAI7843054.1, KAI7845087.1, KAI7841213.1, KAI7837241.1, KAI7838052.1, KAI7838053.1, KAI7839402.1, KAI7842303.1, KAI7842911.1, KAI7845494.1, KAI7846465.1, KAI7836929.1, KAI7843832.1, KAI7843314.1